Proline degradation in Shouchella clausii DSM 8716

Genome GCF_002250115.1 (Bacilli); 2 of 2 orthologous groups present.

- AdhE, Succinate-semialdehyde dehydrogenase (COG1012; EC 1.2.1.16): BC8716_RS00560 (WP_094423492.1, 489 aa), BC8716_RS01150 (WP_094423590.1, 491 aa), BC8716_RS01225 (WP_094423604.1, 516 aa), BC8716_RS04045 (WP_094424051.1, 478 aa), BC8716_RS04290 (WP_094424090.1, 491 aa), BC8716_RS04770 (WP_094424175.1, 472 aa), BC8716_RS06325 (WP_094424372.1, 498 aa), BC8716_RS06460 (WP_094424390.1, 481 aa), BC8716_RS08245 (WP_094424754.1, 483 aa), BC8716_RS12815 (WP_094426237.1, 486 aa), BC8716_RS16630 (WP_094427496.1, 488 aa), BC8716_RS19170 (WP_094429303.1, 506 aa), BC8716_RS19215 (WP_094428326.1, 486 aa), BC8716_RS21195 (WP_094428902.1, 469 aa), BC8716_RS21850 (WP_094429056.1, 453 aa)
- PutA, Proline dehydrogenase (COG0506; EC 1.5.5.2): BC8716_RS01235 (WP_094423606.1, 305 aa), BC8716_RS05190 (WP_094429170.1, 315 aa)
